Fructose and mannose metabolism in Yarrowia lipolytica CLIB122
Subsystem of iYL619_PCP (YeastsModels), a genome-scale metabolic model of Yarrowia lipolytica CLIB122. It holds 9 reactions and 12 genes.

1. D-Glucitol:NAD+ 2-oxidoreductase (R0260)
   D-Sorbitol + NAD+ <-> D-Fructose + NADH + H+  (cytoplasm)
   Genes: YALI0E12463g

2. ATP:D-fructose 6-phosphotransferase (R0268)
   ATP + D-Fructose -> ADP + D-Fructose 6-phosphate + H+  (cytoplasm)
   Genes: YALI0B22308g or YALI0E15488g or YALI0E20207g

3. D-mannose-6-phosphate aldose-ketose-isomerase (R0264)
   D-Mannose 6-phosphate <-> D-Fructose 6-phosphate  (cytoplasm)
   Genes: YALI0B18348g

4. ATP:D-fructose-6-phosphate 2-phosphotransferase (R0267)
   ATP + D-Fructose 6-phosphate -> ADP + D-Fructose 2,6-bisphosphate + H+  (cytoplasm)
   Genes: YALI0F27885g or YALI0E17633g or YALI0D21010g

5. D-Fructose-2,6-bisphosphate 2-phosphohydrolase (R0266)
   D-Fructose 2,6-bisphosphate + H2O -> D-Fructose 6-phosphate + Phosphate  (cytoplasm)
   Genes: YALI0D21010g or YALI0E17633g

6. ATP:D-mannose 6-phosphotransferase (R0262)
   ATP + D-Mannose -> ADP + D-Mannose 6-phosphate + H+  (cytoplasm)
   Genes: YALI0B22308g or YALI0E15488g or YALI0E20207g

7. D-Mannose 6-phosphate 1,6-phosphomutase (R0263)
   D-Mannose 6-phosphate <-> D-Mannose 1-phosphate  (cytoplasm)
   Genes: YALI0D13112g

8. GTP:alpha-D-mannose-1-phosphate guanylyltransferase (R0261)
   GTP + D-Mannose 1-phosphate + H+ -> Diphosphate + GDP-D-mannose  (cytoplasm)
   Genes: YALI0C06490g or YALI0E15125g

9. D-Fructose 1-phosphate D-glyceraldehyde-3-phosphate-lyase (R0265)
   D-Fructose 1-phosphate <-> Dihydroxyacetone phosphate + D-Glyceraldehyde  (cytoplasm)
   Genes: YALI0E26004g

Genes: YALI0E12463g, YALI0C06490g, YALI0E15125g, YALI0B22308g, YALI0E15488g, YALI0E20207g, YALI0D13112g, YALI0B18348g, YALI0E26004g, YALI0D21010g, YALI0E17633g, YALI0F27885g